S-Adenosyl-L-Methionine Biosynthesis (SMP0437119)

Organism: Bacteroides oleiciplenus YIT 12058
Category: Metabolite Pathway / Metabolic
Propagated by homology from SMP0000857

Compounds and other labels in the diagram
5'-S-methyl-5'-thioadenosine; 5-Methylthioribose; ABC Transporter; Acetyl-CoA; Adenine; L-Methionine; Magnesium; N8-Acetylspermidine; Protein; Putrescine; Pyruvic acid; S-Adenosylmethioninamine; S-Adenosylmethionine; Spermidine

Summary
S-adenosyl-L-methionine biosynthesis(SAM) is synthesized in the cytosol of the cell from L-methionine and ATP. This reaction is catalyzed by methionine adenosyltransferase. L methione is taken up from the environment through a complex reaction coupled transport and then proceeds too synthesize the s adenosylmethionine through a adenosylmethionine synthase. S-adenosylmethionine then interacts with a hydrogen ion through an adenosylmethionine decarboxylase resulting in a carbon dioxide and a S-adenosyl 3-methioninamine. This compound interacts with a putrescine through a spermidine synthase resulting in a spermidine, a hydrogen ion and a S-methyl-5'-thioadenosine. The latter compound is degraded by interacting with a water molecule through a 5' methylthioadenosine nucleosidase resulting in an adenine and a S-methylthioribose which is then release into the environment